Regulon: Tp2g20210 targets
Species: Thellungiella parvula
Database: PlantRegMap
Method: promoter motif matches that lie in conserved elements or pass the FunTFBS conservation filter

Targets with a functional binding site (FunTFBS) (2):
Tp7g19850, Tp5g29650

Targets with a motif in a conserved element (22):
Tp5g32740, Tp1g16180, Tp7g16150, Tp3g02120, Tp6g39320, Tp1g28160, Tp1g39930, Tp6g41050, Tp7g34610, Tp3g17590, Tp6g13620, Tp1g15750, Tp1g01160, Tp4g19820, Tp7g01280, Tp2g16870, Tp4g21080, Tp3g10510, Tp2g03240, Tp5g24640, Tp5g15850, Tp4g25170
